A KEGG organism pathway
Organism: Microbacterium oxydans (Prokaryotes > Bacteria > Actinomycetota > Microbacterium)
Projected from a reference pathway through KEGG orthologs, so not all of it need apply to this organism.

Reaction sequence 1
1) D-Galactose <=> alpha-D-Galactose (R10619, EC 5.1.3.3). Catalysed by aldose 1-epimerase: galM (CVS54_00579).
2) alpha-D-Galactose => alpha-D-Galactose 1-phosphate. ATP + alpha-D-Galactose <=> ADP + alpha-D-Galactose 1-phosphate (R01092, EC 2.7.1.6). Catalysed by galactokinase: galK (CVS54_03261).
3) alpha-D-Galactose 1-phosphate + UDP-glucose <=> UDP-alpha-D-galactose + D-Glucose 1-phosphate. UDP-glucose + alpha-D-Galactose 1-phosphate <=> D-Glucose 1-phosphate + UDP-alpha-D-galactose (R00955, EC 2.7.7.12). Catalysed by UDPglucose--hexose-1-phosphate uridylyltransferase: galT (CVS54_03260).
4) UDP-alpha-D-galactose <=> UDP-glucose. UDP-glucose <=> UDP-alpha-D-galactose (R00291, EC 5.1.3.2). Catalysed by UDP-glucose 4-epimerase: galE_1 (CVS54_02352), fcf1_1 (CVS54_02370), fcf1_2 (CVS54_02400), galE_2 (CVS54_03262).

Further reactions
UDP-alpha-D-galactose <=> UDP-alpha-D-galactofuranose (R00505, EC 5.4.99.9). Catalysed by UDP-galactopyranose mutase: glf_1 (CVS54_02365), glf_2 (CVS54_02394).
D-Tagatose 6-phosphate <=> D-Tagatose 1,6-bisphosphate. D-Tagatose 6-phosphate + ATP <=> D-Tagatose 1,6-bisphosphate + ADP (R03236, EC 2.7.1.11). Catalysed by ATP-dependent phosphofructokinase / diphosphate-dependent phosphofructokinase: pfp (CVS54_02188).
alpha-D-Glucose <=> alpha-D-Glucose 6-phosphate. ATP + alpha-D-Glucose <=> ADP + alpha-D-Glucose 6-phosphate (R01786, EC 2.7.1.2). Catalysed by glucokinase: nagK (CVS54_03432); glucokinase: glkA_1 (CVS54_00139), nanK (CVS54_01090), glkA_2 (CVS54_02092), mak (CVS54_03639).
Galactan => D-Galactose. Galactan + H2O <=> D-Galactose + Galactan (R01105, EC 3.2.1.23). Catalysed by beta-galactosidase: bgaB (CVS54_00393), bga (CVS54_00551).
Sucrose => D-Glucose + D-Fructose. Sucrose + H2O <=> D-Fructose + D-Glucose (R00801, EC 3.2.1.20). Catalysed by alpha-glucosidase: malL_1 (CVS54_00492), malL_2 (CVS54_00719), malL_3 (CVS54_03585).
D-Glucose 1-phosphate <=> UDP-glucose. UTP + D-Glucose 1-phosphate <=> Diphosphate + UDP-glucose (R00289, EC 2.7.7.9). Catalysed by UTP--glucose-1-phosphate uridylyltransferase: gtaB (CVS54_02746).
D-Glucose 1-phosphate <=> alpha-D-Glucose 6-phosphate (R00959, EC 5.4.2.2). Catalysed by phosphoglucomutase: pgm (CVS54_03253).

This pathway is Galactose metabolism - Microbacterium oxydans.
KEGG pathway moy00052
Class: Metabolism > Carbohydrate metabolism

Modules complete in this genome
Galactose degradation, Leloir pathway, galactose => alpha-D-glucose-1P (M00632)
UDP-Gal biosynthesis, Gal => UDP-Gal (M00554)
UDP-Galf biosynthesis, UDP-Glc => UDP-Galf (M01004)
